EMBL GEMs Crenobacter luteus CN10: Valine, leucine, and isoleucine metabolism
Organism: Crenobacter luteus CN10
15 reactions and 13 genes.
The model file names no subsystems; reactions are grouped by the subsystem or pathway that their identifiers have in BiGG, VMH, KEGG or MetaCyc, so a group may be only a fragment of its pathway.

1. Acetolactate synthase, EC 2.2.1.6
   H+ + 2 Pyruvate → (S)-2-Acetolactate + CO2  (cytosol)
   Genes: WP_066611160.1 and WP_066611286.1

2. Ketol-acid reductoisomerase (2,3-dihydroxy-3-methylbutanoate), EC 1.1.1.86
   (R)-2,3-Dihydroxy-3-methylbutanoate + NADP+ ⇌ (S)-2-Acetolactate + H+ + NADPH  (cytosol)
   Genes: WP_066611161.1

3. Dihydroxy-acid dehydratase (2,3-dihydroxy-3-methylbutanoate), EC 4.2.1.9
   (R)-2,3-Dihydroxy-3-methylbutanoate → 3-Methyl-2-oxobutanoate + H2O  (cytosol)
   Genes: WP_066614310.1 or WP_066614675.1

4. 2-isopropylmalate synthase, EC 2.3.3.13
   3-Methyl-2-oxobutanoate + Acetyl-CoA + H2O → 3-Carboxy-3-hydroxy-4-methylpentanoate + CoA + H+  (cytosol)
   Genes: WP_066611164.1 or WP_066614412.1

5. 2-isopropylmalate hydratase, EC 4.2.1.33
   2-Isopropylmaleate + H2O ⇌ 3-Carboxy-3-hydroxy-4-methylpentanoate  (cytosol)
   Genes: WP_066610488.1 or (WP_066610486.1 and WP_066610488.1)

6. Valine transaminase, EC 2.6.1.6
   2-Oxoglutarate + L-Valine ⇌ 3-Methyl-2-oxobutanoate + L-Glutamate  (cytosol)
   Genes: WP_066612969.1

7. Isoleucine transaminase, EC 2.6.1.42
   2-Oxoglutarate + L-Isoleucine ⇌ (S)-3-Methyl-2-oxopentanoate + L-Glutamate  (cytosol)
   Genes: WP_066612969.1

8. Leucine transaminase (irreversible), EC 2.6.1.67
   4-Methyl-2-oxopentanoate + L-Glutamate → 2-Oxoglutarate + L-Leucine  (cytosol)
   Genes: WP_066612969.1 or WP_066614952.1

9. 3-isopropylmalate dehydrogenase, EC 1.1.1.85
   3-Carboxy-2-hydroxy-4-methylpentanoate + NAD+ → 3-Carboxy-4-methyl-2-oxopentanoate + H+ + NADH  (cytosol)
   Genes: WP_066609466.1

10. 2-Oxo-4-methyl-3-carboxypentanoate decarboxylation, EC 1.1.1.85
   3-Carboxy-4-methyl-2-oxopentanoate + H+ → 4-Methyl-2-oxopentanoate + CO2  (cytosol)
   Genes: none (spontaneous)

11. 3-isopropylmalate dehydratase, EC 4.2.1.33
   3-Carboxy-2-hydroxy-4-methylpentanoate ⇌ 2-Isopropylmaleate + H2O  (cytosol)
   Genes: WP_066610488.1 or (WP_066610486.1 and WP_066610488.1)

12. L-threonine deaminase, EC 4.3.1.19
   L-Threonine → 2-Oxobutanoate + Ammonium  (cytosol)
   Genes: WP_066614579.1

13. 2-aceto-2-hydroxybutanoate synthase, EC 2.2.1.6
   2-Oxobutanoate + H+ + Pyruvate → (S)-2-Aceto-2-hydroxybutanoate + CO2  (cytosol)
   Genes: WP_066611160.1 and WP_066611286.1

14. Ketol-acid reductoisomerase (2-Acetolactate), EC 1.1.1.86
   (S)-2-Aceto-2-hydroxybutanoate + H+ + NADPH ⇌ (R)-2,3-Dihydroxy-3-methylpentanoate + NADP+  (cytosol)
   Genes: WP_066611161.1

15. Dihydroxy-acid dehydratase (2,3-dihydroxy-3-methylpentanoate), EC 4.2.1.9
   (R)-2,3-Dihydroxy-3-methylpentanoate → (S)-3-Methyl-2-oxopentanoate + H2O  (cytosol)
   Genes: WP_066614310.1 or WP_066614675.1